Organism: Panicum hallii
Source: MapMan bin assignment (PLAZA 5.0)

Genes assigned to this bin (1):
- Pahal.1G433300

MapMan bin: Protein modification > glycosylation > N-linked glycosylation > complex N-glycan maturation > N-acetylglucosaminyltransferase (GnT-II)
Identifier: 18.1.1.6.6
Parent bin: Protein modification > glycosylation > N-linked glycosylation > complex N-glycan maturation
